# Glycine, serine and threonine metabolism - Citrus x clementina (clementine)
KEGG pathway cic00260
Organism: Citrus x clementina (clementine) (Eukaryotes > Plants > Eudicots > Rue family)
Projected from a reference pathway through KEGG orthologs, so not all of it need apply to this organism.
Class: Metabolism > Amino acid metabolism

Serine is derived from 3-phospho-D-glycerate, an intermediate of glycolysis, and glycine is derived from serine. Threonine is an essential amino acid, which animals cannot synthesize. In bacteria and plants, threonine is derived from aspartate.

## Threonine biosynthesis, aspartate => homoserine => threonine (module M00018, complete in this genome)
Step 1: L-Aspartate => 4-Phospho-L-aspartate. ATP + L-Aspartate <=> ADP + 4-Phospho-L-aspartate (R00480, EC 2.7.2.4). Catalysed by aspartate kinase: CICLE_v10014778mg; bifunctional aspartokinase / homoserine dehydrogenase 1: CICLE_v10018756mg, CICLE_v10023926mg.
Step 2: 4-Phospho-L-aspartate => L-Aspartate 4-semialdehyde. L-Aspartate 4-semialdehyde + Orthophosphate + NADP+ <=> 4-Phospho-L-aspartate + NADPH + H+ (R02291, EC 1.2.1.11). Catalysed by aspartate-semialdehyde dehydrogenase: CICLE_v10015633mg.
Step 3: L-Aspartate 4-semialdehyde <=> L-Homoserine. L-Homoserine + NAD+ <=> L-Aspartate 4-semialdehyde + NADH + H+ (R01773, EC 1.1.1.3). Catalysed by bifunctional aspartokinase / homoserine dehydrogenase 1: CICLE_v10018756mg, CICLE_v10023926mg. Alternatively: L-Homoserine + NADP+ <=> L-Aspartate 4-semialdehyde + NADPH + H+ (R01775, EC 1.1.1.3). Catalysed by bifunctional aspartokinase / homoserine dehydrogenase 1: CICLE_v10018756mg, CICLE_v10023926mg.
Step 4: L-Homoserine => O-Phospho-L-homoserine. ATP + L-Homoserine <=> ADP + O-Phospho-L-homoserine (R01771, EC 2.7.1.39). Catalysed by homoserine kinase: CICLE_v10028700mg.
Step 5: O-Phospho-L-homoserine => L-Threonine. O-Phospho-L-homoserine + H2O <=> L-Threonine + Orthophosphate (R01466, EC 4.2.3.1). Catalysed by threonine synthase: CICLE_v10008029mg, CICLE_v10025353mg.

## Serine biosynthesis, glycerate-3P => serine (module M00020, complete in this genome)
Step 1: 3-Phospho-D-glycerate <=> 3-Phosphonooxypyruvate. 3-Phospho-D-glycerate + NAD+ <=> 3-Phosphonooxypyruvate + NADH + H+ (R01513, EC 1.1.1.95). Catalysed by D-3-phosphoglycerate dehydrogenase / 2-oxoglutarate reductase: CICLE_v10000651mg, CICLE_v10025148mg, CICLE_v10028055mg.
Step 2: 3-Phosphonooxypyruvate <=> O-Phospho-L-serine. O-Phospho-L-serine + 2-Oxoglutarate <=> 3-Phosphonooxypyruvate + L-Glutamate (R04173, EC 2.6.1.52). Catalysed by phosphoserine aminotransferase: CICLE_v10025659mg.
Step 3: O-Phospho-L-serine => L-Serine. O-Phospho-L-serine + H2O <=> L-Serine + Orthophosphate (R00582, EC 3.1.3.3). Catalysed by phosphoserine phosphatase: CICLE_v10021430mg.

## Betaine biosynthesis, choline => betaine (module M00555, complete in this genome)
Step 1: Choline => Betaine aldehyde. Choline + Oxygen + 2 Reduced ferredoxin + 2 H+ <=> Betaine aldehyde + 2 H2O + 2 Oxidized ferredoxin (R07409, EC 1.14.15.7). Catalysed by choline monooxygenase: CICLE_v10008481mg.
Step 2: Betaine aldehyde => Betaine. Betaine aldehyde + NAD+ + H2O <=> Betaine + NADH + 2 H+ (R02565, EC 1.2.1.8). Catalysed by betaine-aldehyde dehydrogenase: CICLE_v10019800mg; aldehyde dehydrogenase family 7 member A1: CICLE_v10025411mg. Alternatively: Betaine aldehyde + NADP+ + H2O <=> Betaine + NADPH + 2 H+ (R02566, EC 1.2.1.8). Catalysed by betaine-aldehyde dehydrogenase: CICLE_v10019800mg; aldehyde dehydrogenase family 7 member A1: CICLE_v10025411mg.

## Glycine cleavage system (module M00621, complete in this genome)
Step 1: Glycine + Lipoylprotein <=> [Protein]-S8-aminomethyldihydrolipoyllysine + CO2 (R03425, EC 1.4.4.2). Catalysed by glycine cleavage system P protein (glycine dehydrogenase): CICLE_v10007310mg.
Step 2: [Protein]-S8-aminomethyldihydrolipoyllysine + Tetrahydrofolate <=> Dihydrolipoylprotein + 5,10-Methylenetetrahydrofolate + Ammonia (R04125, EC 2.1.2.10). Catalysed by glycine cleavage system T protein (aminomethyltransferase): CICLE_v10015433mg.
Step 3: Dihydrolipoylprotein => Lipoylprotein. Dihydrolipoylprotein + NAD+ <=> Lipoylprotein + NADH + H+ (R03815, EC 1.8.1.4). Catalysed by dihydrolipoyl dehydrogenase: CICLE_v10004547mg, CICLE_v10004793mg.
Step 4: From the substrate of step 2: Glycine + Tetrahydrofolate => Ammonia + 5,10-Methylenetetrahydrofolate. Glycine + Tetrahydrofolate + NAD+ <=> 5,10-Methylenetetrahydrofolate + Ammonia + CO2 + NADH + H+ (R01221, EC 1.4.1.27). Catalysed by glycine cleavage system P protein (glycine dehydrogenase): CICLE_v10007310mg; dihydrolipoyl dehydrogenase: CICLE_v10004547mg, CICLE_v10004793mg; glycine cleavage system T protein (aminomethyltransferase): CICLE_v10015433mg; glycine cleavage system H protein: CICLE_v10017047mg, CICLE_v10032942mg.

## Betaine degradation, bacteria, betaine => pyruvate (module M00975, partly present)
Step 1: Betaine => N,N-Dimethylglycine. Reaction R13016. No gene is listed for this step.
Step 2: N,N-Dimethylglycine => Sarcosine. Reaction R01564 or R01565 or R13028. No gene is listed for this step.
Step 3: Sarcosine => Glycine. Sarcosine + H2O + Oxygen <=> Glycine + Formaldehyde + Hydrogen peroxide (R00610, EC 1.5.3.1). Catalysed by sarcosine oxidase / L-pipecolate oxidase: CICLE_v10008459mg, CICLE_v10008463mg.
Step 4: Glycine <=> L-Serine. 5,10-Methylenetetrahydrofolate + Glycine + H2O <=> Tetrahydrofolate + L-Serine (R00945, EC 2.1.2.1). Catalysed by glycine hydroxymethyltransferase: CICLE_v10000656mg, CICLE_v10000875mg, CICLE_v10004902mg, CICLE_v10019689mg, CICLE_v10025372mg.
Step 5: L-Serine => Pyruvate. L-Serine <=> Pyruvate + Ammonia (R00220, EC 4.3.1.19). Catalysed by threonine dehydratase: CICLE_v10011319mg.

## Further reactions
* L-Threonine <=> Glycine. L-Threonine <=> Glycine + Acetaldehyde (R00751, EC 4.1.2.48). Catalysed by threonine aldolase: CICLE_v10020798mg.
* Aminoacetone => Methylglyoxal. Aminoacetone + H2O + Oxygen <=> Methylglyoxal + Ammonia + Hydrogen peroxide (R02529, EC 1.4.3.21). Catalysed by primary-amine oxidase: CICLE_v10004473mg, CICLE_v10004484mg, CICLE_v10004511mg, CICLE_v10006554mg, CICLE_v10006614mg, CICLE_v10018950mg, CICLE_v10019032mg, CICLE_v10030749mg.
* Glycine <=> Glyoxylate. Glycine + 2-Oxoglutarate <=> Glyoxylate + L-Glutamate (R00372, EC 2.6.1.4, 2.6.1.44). Catalysed by alanine-glyoxylate transaminase / (R)-3-amino-2-methylpropionate-pyruvate transaminase: CICLE_v10011621mg, CICLE_v10025514mg; alanine-glyoxylate transaminase / serine-glyoxylate transaminase / serine-pyruvate transaminase: CICLE_v10015490mg; glutamate--glyoxylate aminotransferase: CICLE_v10031381mg.
* Glycine <=> L-Allothreonine. L-Allothreonine <=> Glycine + Acetaldehyde (R06171, EC 4.1.2.48). Catalysed by threonine aldolase: CICLE_v10020798mg.
* L-Threonine => 2-Oxobutanoate. L-Threonine <=> 2-Oxobutanoate + Ammonia (R00996, EC 4.3.1.19). Catalysed by threonine dehydratase: CICLE_v10011319mg.
* L-Serine <=> Hydroxypyruvate. L-Serine + Pyruvate <=> Hydroxypyruvate + L-Alanine (R00585, EC 2.6.1.51). Catalysed by alanine-glyoxylate transaminase / serine-glyoxylate transaminase / serine-pyruvate transaminase: CICLE_v10015490mg.
* L-Serine <=> Glycine. L-Serine + Glyoxylate <=> Hydroxypyruvate + Glycine (R00588, EC 2.6.1.45). Catalysed by alanine-glyoxylate transaminase / serine-glyoxylate transaminase / serine-pyruvate transaminase: CICLE_v10015490mg.
* L-Serine <=> D-Serine (R00589, EC 5.1.1.18). Catalysed by serine racemase: CICLE_v10021870mg.
* L-Serine => L-Tryptophan. L-Serine + Indoleglycerol phosphate <=> L-Tryptophan + D-Glyceraldehyde 3-phosphate + H2O (R02722, EC 4.2.1.20). Catalysed by tryptophan synthase alpha chain: CICLE_v10002141mg, CICLE_v10021275mg; tryptophan synthase beta chain: CICLE_v10008204mg, CICLE_v10015207mg; tryptophan synthase beta chain: CICLE_v10011534mg.
* D-Glycerate <=> Hydroxypyruvate. D-Glycerate + NAD+ <=> Hydroxypyruvate + NADH + H+ (R01388, EC 1.1.1.29, 1.1.1.81). Catalysed by glycerate dehydrogenase: CICLE_v10028639mg; glyoxylate/hydroxypyruvate reductase: CICLE_v10020981mg, CICLE_v10021082mg, CICLE_v10024328mg, CICLE_v10026120mg.
* D-Glycerate <=> Hydroxypyruvate. D-Glycerate + NADP+ <=> Hydroxypyruvate + NADPH + H+ (R01392, EC 1.1.1.79, 1.1.1.81). Catalysed by glyoxylate/hydroxypyruvate reductase: CICLE_v10020981mg, CICLE_v10021082mg, CICLE_v10024328mg, CICLE_v10026120mg.
* D-Glycerate => 3-Phospho-D-glycerate. ATP + D-Glycerate <=> ADP + 3-Phospho-D-glycerate (R01514, EC 2.7.1.31). Catalysed by D-glycerate 3-kinase: CICLE_v10025569mg.
* 2-Phospho-D-glycerate <=> 3-Phospho-D-glycerate (R01518, EC 5.4.2.11, 5.4.2.12). Catalysed by 2,3-bisphosphoglycerate-dependent phosphoglycerate mutase: CICLE_v10001708mg, CICLE_v10027051mg; 2,3-bisphosphoglycerate-independent phosphoglycerate mutase: CICLE_v10011402mg; 2,3-bisphosphoglycerate-dependent phosphoglycerate mutase: CICLE_v10026175mg.

## Compounds on the reference map, across all species
CO2; Ammonia; Pyruvate; Glycine; Glyoxylate; L-Aspartate; L-Serine; L-Tryptophan; L-Cysteine; Tetrahydrofolate; 2-Oxobutanoate; Choline; 5,10-Methylenetetrahydrofolate; Hydroxypyruvate; L-Threonine; 3-Phospho-D-glycerate; Sarcosine; D-Glycerate; L-Homoserine; Creatine; 5-Aminolevulinate; L-Aspartate 4-semialdehyde; Methylglyoxal; Betaine aldehyde; Guanidinoacetate; 2-Phospho-D-glycerate; Betaine; D-Serine; 1,3-Diaminopropane; O-Phospho-L-serine; N,N-Dimethylglycine; O-Phospho-L-homoserine; [Protein]-S8-aminomethyldihydrolipoyllysine; Aminoacetone; Lipoylprotein; L-Cystathionine; Phosphatidylserine; Dihydrolipoylprotein; 4-Phospho-L-aspartate; (R)-1-Aminopropan-2-ol; 3-Phosphonooxypyruvate; L-2,4-Diaminobutanoate; L-2-Amino-3-oxobutanoic acid; L-Allothreonine; Ectoine; N(gamma)-Acetyldiaminobutyrate; 5-Hydroxyectoine; N(alpha)-Acetyl-L-2,4-diaminobutyrate

## Modules complete in this genome
* Serine biosynthesis, glycerate-3P => serine (M00020)
* Threonine biosynthesis, aspartate => homoserine => threonine (M00018)
* Betaine biosynthesis, choline => betaine (M00555)
* Glycine cleavage system (M00621)

## Related pathways
* Glycolysis / Gluconeogenesis; Citrate cycle (TCA cycle); Purine metabolism; Alanine, aspartate and glutamate metabolism; Cysteine and methionine metabolism; Valine, leucine and isoleucine biosynthesis; Lysine biosynthesis; Arginine and proline metabolism; Cyanoamino acid metabolism; D-Amino acid metabolism; Glycerophospholipid metabolism; Sphingolipid metabolism; Pyruvate metabolism; Glyoxylate and dicarboxylate metabolism; Propanoate metabolism; Porphyrin metabolism; Sulfur metabolism
